# Bacterial secretion system - Nanchangia anserum
KEGG pathway wik03070
Organism: Nanchangia anserum (Prokaryotes > Bacteria > Actinomycetota > Nanchangia)
Genes are placed on KEGG's reference pathway by orthology. The organism may not use every step.
Class: Environmental Information Processing > Membrane transport

[Genes]
- secD (H8R18_04190): protein translocase subunit SecD [K03072]
- secF (H8R18_04195): protein translocase subunit SecF [K03074]
- secE (H8R18_07155): preprotein translocase subunit SecE [K03073]
- secG (H8R18_03995): preprotein translocase subunit SecG [K03075]
- secY (H8R18_06515): preprotein translocase subunit SecY [K03076]
- yajC (H8R18_04185): preprotein translocase subunit YajC [K03210]
- H8R18_08930: YidC/Oxa1 family membrane protein insertase [K03217]
- ftsY (H8R18_05550): signal recognition particle-docking protein FtsY [K03110]
